Organism: Oropetium thomaeum
Source: MapMan bin assignment (PLAZA 5.0)

Genes assigned to this bin (1):
- Ot_Chr5_gn36033

MapMan bin: RNA processing > organelle machinery > RNA modification > C-to-U RNA editing > PPR-type RNA editing factor activities > RNA editing factor (MEF35)
Identifier: 16.11.3.3.4.25
Parent bin: RNA processing > organelle machinery > RNA modification > C-to-U RNA editing > PPR-type RNA editing factor activities
